Hydrogen sulfide biosynthesis in Mycobacterium asiaticum

Class: Sulfur metabolism. Proteins placed by automatic annotation (unreviewed entries).

Sub-pathway: sulfite from sulfate
Step 1 of 3: sulfate adenylyltransferase (EC 2.7.7.4). Genes: cysD (A5636_09290, A0A1A3MZJ0)
  sulfate + ATP + H(+) = adenosine 5'-phosphosulfate + diphosphate [RHEA:18133]
Step 1 of 3: sulfate adenylyltransferase (EC 2.7.7.4); adenylyl-sulfate kinase (EC 2.7.1.25). Genes: cysN (A5636_09295, A0A1A3MXM0), cysC (A5636_04365, A0A1A3N1Y0)
  sulfate + ATP + H(+) = adenosine 5'-phosphosulfate + diphosphate [RHEA:18133]
  adenosine 5'-phosphosulfate + ATP = 3'-phosphoadenylyl sulfate + ADP + H(+) [RHEA:24152]
